GMP biosynthesis in Peptidiphaga gingivicola

Class: Purine metabolism. Proteins placed by automatic annotation (unreviewed entries).

Sub-pathway: GMP from XMP (L-Gln route)
Step 1 of 1: GMP synthase (glutamine-hydrolyzing) (EC 6.3.5.2). Genes: guaA (A4H34_05760, A0A179B677)
  XMP + L-glutamine + ATP + H2O = GMP + L-glutamate + AMP + diphosphate + 2 H(+) [RHEA:11680]
